Organism: Phocaeicola plebeius. Proteins placed by automatic annotation (unreviewed entries).

Sub-pathway: L-histidine from 5-phospho-alpha-D-ribose 1-diphosphate
Step 1 of 9: ATP phosphoribosyltransferase (EC 2.4.2.17). Genes: hisG (DXD04_09080, A0A3E4N1A3)
  1-(5-phospho-beta-D-ribosyl)-ATP + diphosphate = 5-phospho-alpha-D-ribose 1-diphosphate + ATP [RHEA:18473]
Step 3 of 9: phosphoribosyl-AMP cyclohydrolase (EC 3.5.4.19); phosphoribosyl-ATP diphosphatase (EC 3.6.1.31). Genes: hisI (DXD04_12235, A0A1Q6GD96)
  1-(5-phospho-beta-D-ribosyl)-5'-AMP + H2O = 1-(5-phospho-beta-D-ribosyl)-5-[(5-phospho-beta-D-ribosylamino)methylideneamino]imidazole-4-carboxamide [RHEA:20049]
  1-(5-phospho-beta-D-ribosyl)-ATP + H2O = 1-(5-phospho-beta-D-ribosyl)-5'-AMP + diphosphate + H(+) [RHEA:22828]
Step 4 of 9: 1-(5-phosphoribosyl)-5-[(5-phosphoribosylamino)methylideneamino]imidazole-4-carboxamide isomerase (EC 5.3.1.16). Genes: hisA (DXD04_12225, A0A3E4MV89)
  1-(5-phospho-beta-D-ribosyl)-5-[(5-phospho-beta-D-ribosylamino)methylideneamino]imidazole-4-carboxamide = 5-[(5-phospho-1-deoxy-D-ribulos-1-ylimino)methylamino]-1-(5-phospho-beta-D-ribosyl)imidazole-4-carboxamide [RHEA:15469]
Step 5 of 9: imidazole glycerol-phosphate synthase (EC 4.3.2.10). Genes: hisF (DXD04_12230, A0A1Q6GD09)
  5-[(5-phospho-1-deoxy-D-ribulos-1-ylimino)methylamino]-1-(5-phospho-beta-D-ribosyl)imidazole-4-carboxamide + L-glutamine = D-erythro-1-(imidazol-4-yl)glycerol 3-phosphate + 5-amino-1-(5-phospho-beta-D-ribosyl)imidazole-4-carboxamide + L-glutamate + H(+) [RHEA:24793]
Step 5 of 9: imidazole glycerol-phosphate synthase (EC 4.3.2.10); glutaminase (EC 3.5.1.2). Genes: hisH (DXD04_12220, A0A1Q6GC77)
  5-[(5-phospho-1-deoxy-D-ribulos-1-ylimino)methylamino]-1-(5-phospho-beta-D-ribosyl)imidazole-4-carboxamide + L-glutamine = D-erythro-1-(imidazol-4-yl)glycerol 3-phosphate + 5-amino-1-(5-phospho-beta-D-ribosyl)imidazole-4-carboxamide + L-glutamate + H(+) [RHEA:24793]
  L-glutamine + H2O = L-glutamate + NH4(+) [RHEA:15889]
Step 6 of 9: imidazoleglycerol-phosphate dehydratase (EC 4.2.1.19); histidinol-phosphatase (EC 3.1.3.15). Genes: hisB (DXD04_09095, A0A3E4WJ90)
  D-erythro-1-(imidazol-4-yl)glycerol 3-phosphate = 3-(imidazol-4-yl)-2-oxopropyl phosphate + H2O [RHEA:11040]
  L-histidinol phosphate + H2O = L-histidinol + phosphate [RHEA:14465]
Step 7 of 9: histidinol-phosphate transaminase (EC 2.6.1.9). Genes: hisC (DXD04_09090, A0A3E4N151)
  L-histidinol phosphate + 2-oxoglutarate = 3-(imidazol-4-yl)-2-oxopropyl phosphate + L-glutamate [RHEA:23744]
Step 9 of 9: histidinol dehydrogenase (EC 1.1.1.23). Genes: hisD (DXD04_09085, A0A3E4N149)
  L-histidinol + 2 NAD(+) + H2O = L-histidine + 2 NADH + 3 H(+) [RHEA:20641]

Pathway: L-histidine biosynthesis (amino-acid biosynthesis) in Phocaeicola plebeius.
